Heme A biosynthesis in Winogradskyella ouciana

Class: Porphyrin-containing compound metabolism. Proteins placed by automatic annotation (unreviewed entries).

Sub-pathway: heme A from heme O
Step 1 of 1: heme a synthase (EC 1.17.99.9). Genes: ctaA (F1003_11805, A0A7K1GGT4)
  Fe(II)-heme o + 2 A + H2O = Fe(II)-heme a + 2 AH2 [RHEA:63388]
